Organism: Legionella fallonii LLAP-10. Proteins placed by automatic annotation (unreviewed entries).

Sub-pathway: L-leucine from 3-methyl-2-oxobutanoate
Step 1 of 4: 2-isopropylmalate synthase (EC 2.3.3.13); branched-chain-amino-acid transaminase (EC 2.6.1.42). Genes: ilvE (LFA_1754, A0A098G599)
  3-methyl-2-oxobutanoate + acetyl-CoA + H2O = (2S)-2-isopropylmalate + CoA + H(+) [RHEA:21524]
  L-isoleucine + 2-oxoglutarate = (S)-3-methyl-2-oxopentanoate + L-glutamate [RHEA:24801]
  L-valine + 2-oxoglutarate = 3-methyl-2-oxobutanoate + L-glutamate [RHEA:24813]
  L-leucine + 2-oxoglutarate = 4-methyl-2-oxopentanoate + L-glutamate [RHEA:18321]
Step 2 of 4: 3-isopropylmalate dehydratase (EC 4.2.1.33). Genes: leuD (LFA_1752, A0A098G596), leuC (LFA_1753, A0A098G6P4)
  (2R,3S)-3-isopropylmalate = (2S)-2-isopropylmalate [RHEA:32287]
Step 3 of 4: 3-isopropylmalate dehydrogenase (EC 1.1.1.85). Genes: leuB (LFA_1751, A0A098G3V0)
  (2R,3S)-3-isopropylmalate + NAD(+) = 4-methyl-2-oxopentanoate + CO2 + NADH [RHEA:32271]
Step 4 of 4: branched-chain-amino-acid transaminase (EC 2.6.1.42). Genes: ilvE (LFA_1569, A0A098G4Q8)
  L-isoleucine + 2-oxoglutarate = (S)-3-methyl-2-oxopentanoate + L-glutamate [RHEA:24801]
  L-valine + 2-oxoglutarate = 3-methyl-2-oxobutanoate + L-glutamate [RHEA:24813]
  L-leucine + 2-oxoglutarate = 4-methyl-2-oxopentanoate + L-glutamate [RHEA:18321]

Pathway: L-leucine biosynthesis (amino-acid biosynthesis) in Legionella fallonii LLAP-10.
